A KEGG organism pathway
Organism: Monoglobus pectinilyticus (Prokaryotes > Bacteria > Clostridia > Monoglobus)
Derived from the reference map by orthology, which does not show that the pathway is active here.
Only part of this genome's gene assignments is listed here.

## Genes
B9O19_01563: polyphosphate kinase [K00937; EC 2.7.4.1]
B9O19_02138: polyribonucleotide nucleotidyltransferase [K00962; EC 2.7.7.8]
B9O19_00613: enolase [K01689; EC 4.2.1.11]
B9O19_01314: enolase [K01689; EC 4.2.1.11]
B9O19_01574: ATP-dependent DNA helicase RecQ [K03654; EC 5.6.2.4]
dnaK (B9O19_01513): molecular chaperone DnaK [K04043]
B9O19_00602: heat shock protein 60 family chaperone GroEL [K04077; EC 5.6.1.7]

This pathway is RNA degradation - Monoglobus pectinilyticus.
KEGG pathway mpec03018
Class: Genetic Information Processing > Folding, sorting and degradation

The correct processing, quality control and turnover of cellular RNA molecules are critical to many aspects in the expression of genetic information. In eukaryotes, two major pathways of mRNA decay exist and both pathways are initiated by poly(A) shortening of the mRNA. In the 5' to 3' pathway, this is followed by decapping which then permits the 5' to 3' exonucleolytic degradation of transcripts. In the 3' to 5' pathway, the exosome, a large multisubunit complex, plays a key role. The exosome exists in archaeal cells, too. In bacteria, endoribonuclease E, a key enzyme involved in RNA decay and processing, organizes a protein complex called degradosome. RNase E or R interacts with the phosphate-dependent exoribonuclease polynucleotide phosphorylase, DEAD-box helicases, and additional factors in the RNA-degrading complex.
